Organism: Phyllostachys edulis
Source: MapMan bin assignment (PLAZA 5.0)

Genes assigned to this bin (1):
- PH02Gene44805

MapMan bin: Chromatin organisation > nucleosome remodeling > other chromatin remodeling activities > Rad54-like group > chromatin remodeling factor (ATRX)
Identifier: 12.4.8.1.2
Parent bin: Chromatin organisation > nucleosome remodeling > other chromatin remodeling activities > Rad54-like group
